Response to salinity

Organism: Solanum tuberosum
Source: Plant Reactome R-STU-9638808

Inferred computationally, by protein orthology, from the curated rice pathway; names of forms and residue numbers follow that pathway's proteins.

Part of: Responses to stimuli: abiotic stimuli and stresses
Contains the pathways:
- Abscisic acid (ABA) mediated signaling
- TF network involved in salinity response

Participating genes (sub-pathways included) (34): KST1, LOC102577481, LOC102577692, LOC102578646, LOC102578703, LOC102578712, LOC102578811, LOC102579707, LOC102579893, LOC102583824, LOC102585333, LOC102585728, LOC102590770, LOC102591370, LOC102591523, LOC102591680, LOC102591856, LOC102591943, LOC102593313, LOC102596252, LOC102599348, LOC102601077, LOC102601835, LOC102602427, LOC102602854, LOC102602870, NAC2, PGSC0003DMG400002660, PGSC0003DMG400016156, PGSC0003DMG400016820, PGSC0003DMG400023636, PGSC0003DMG400025582, PGSC0003DMG400030058, SnRK2.3